Growth and developmental processes

Organism: Solanum lycopersicum
Source: Plant Reactome R-SLY-9030769; GO: developmental process (GO:0032502)

Inferred computationally, by protein orthology, from the curated rice pathway; names of forms and residue numbers follow that pathway's proteins.

Sub-pathways:
- Reproductive structure development
- Vegetative structure development

Participating genes (sub-pathways included) (181): ABI2, AGP-S2, ARF1, ARF10A, ARF10B, ARF16A, ARF17, ARF19A, ARF19B, ARF2A, ARF3, ARF8a, AgpL1, BZR1, CO1, CO3, COP1, CYP1, GATB, GBSS1, IAA13, IAA16, IAA17, IAA26, IAA27, IAA5, IAA7, IAA8, LAT61, LOC100037511, LOC100037512, LOC100316881, LOC100316882, LOC100316892, LOC100316900, LOC101055539, LOC101055547, LOC101244391, LOC101244539, LOC101244695, LOC101245405, LOC101245679, LOC101245749, LOC101245881, LOC101246143, LOC101246329, LOC101246709, LOC101246965, LOC101247043, LOC101247094, LOC101247628, LOC101248171, LOC101248801, LOC101248902, LOC101249039, LOC101249109, LOC101249318, LOC101249608, LOC101249698, LOC101249818, LOC101250265, LOC101250336, LOC101250362, LOC101250718, LOC101250867, LOC101251019, LOC101251372, LOC101251432, LOC101251509, LOC101251646, LOC101251680, LOC101251957, LOC101252138, LOC101252303, LOC101252535, LOC101252681, LOC101252765, LOC101252803, LOC101252941, LOC101253161, LOC101253296, LOC101253549, LOC101253868, LOC101253937, LOC101254155, LOC101254198, LOC101254703, LOC101254726, LOC101254824, LOC101255219, LOC101255667, LOC101255767, LOC101255822, LOC101256002, LOC101257003, LOC101258032, LOC101258151, LOC101258397, LOC101258473, LOC101259144, LOC101260240, LOC101260541, LOC101260877, LOC101260897, LOC101261043, LOC101261527, LOC101262078, LOC101262180, LOC101262398, LOC101262598, LOC101262652, LOC101262960, LOC101263042, LOC101263596, LOC101263989, LOC101264705, LOC101265524, LOC101267047, LOC101267114, LOC101267287, LOC101267885, LOC101268103, LOC101268327, LOC101268420, LOC101268620, LOC104646961, LOC543870, LOC543968, LOG7, MKK2, MPK2, MPK3, PHYB1, PHYB2, PIN1, PIN3, PIN4, PIN7, PIN9, PP2Ac1, PP2Ac2, PP2C-1, SBP3, SNF1, Solyc02g037530.3, Solyc02g089493.1, Solyc02g092070.3, Solyc03g083095.1, Solyc04g049670.3, Solyc04g076060.3, Solyc04g081235.1, Solyc05g014340.3, Solyc05g026490.3, Solyc06g005550.2, Solyc06g007390.3, Solyc06g008780.2, Solyc06g009220.3, Solyc06g076200.1, Solyc06g076210.2, Solyc06g082640.3, Solyc06g082910.3, Solyc07g042260.3, Solyc07g052450.2, Solyc07g053810.3, Solyc07g064830.3, Solyc08g079800.3, Solyc09g064530.3, Solyc09g074320.3, Solyc09g074560.3, Solyc10g037910.2, Solyc10g053900.2, Solyc10g086130.2, Solyc11g008040.2, Solyc11g040280.2, Solyc12g019480.2, Solyc12g042077.1, TFT1, VIN3, agpL3, mpka1;1, tft4